Pathway: Phenylalanine metabolism - Paenisporosarcina antarctica
KEGG pathway panc00360
Organism: Paenisporosarcina antarctica (Prokaryotes > Bacteria > Bacilli > Paenisporosarcina)
Genes are placed on KEGG's reference pathway by orthology. The organism may not use every step.
Class: Metabolism > Amino acid metabolism

Phenylacetate degradation, phenylaxetate => acetyl-CoA/succinyl-CoA (module M00878, partly present):
1. Phenylacetic acid => Phenylacetyl-CoA. ATP + Phenylacetic acid + CoA <=> AMP + Diphosphate + Phenylacetyl-CoA (R02539, EC 6.2.1.30). Catalysed by phenylacetate-CoA ligase: E2636_08320.
2. Phenylacetyl-CoA => 2-(1,2-Epoxy-1,2-dihydrophenyl)acetyl-CoA. Phenylacetyl-CoA + Oxygen + NADPH + H+ <=> 2-(1,2-Epoxy-1,2-dihydrophenyl)acetyl-CoA + H2O + NADP+ (R09838, EC 1.14.13.149). Catalysed by ring-1,2-phenylacetyl-CoA epoxidase subunit PaaA: paaG (E2636_08275); ring-1,2-phenylacetyl-CoA epoxidase subunit PaaB: paaH (E2636_08270); ring-1,2-phenylacetyl-CoA epoxidase subunit PaaC: paaI (E2636_08265); ring-1,2-phenylacetyl-CoA epoxidase subunit PaaD: paaJ (E2636_08260).
3. 2-(1,2-Epoxy-1,2-dihydrophenyl)acetyl-CoA <=> 2-Oxepin-2(3H)-ylideneacetyl-CoA (R09837, EC 5.3.3.18). Catalysed by 2-(1,2-epoxy-1,2-dihydrophenyl)acetyl-CoA isomerase: E2636_04410, E2636_08245.
4. 2-Oxepin-2(3H)-ylideneacetyl-CoA => 3-Oxo-5,6-dehydrosuberyl-CoA semialdehyde. Reaction R09836. No gene is listed for this step.
5. 3-Oxo-5,6-dehydrosuberyl-CoA semialdehyde => 3-Oxo-5,6-dehydrosuberyl-CoA. Reaction R09820. No gene is listed for this step.
6. 3-Oxo-5,6-dehydrosuberyl-CoA => 5-Carboxy-2-pentenoyl-CoA. 3-Oxo-5,6-dehydrosuberyl-CoA + CoA <=> 5-Carboxy-2-pentenoyl-CoA + Acetyl-CoA (R09839, EC 2.3.1.223). Catalysed by 2-(1,2-epoxy-1,2-dihydrophenyl)acetyl-CoA isomerase: E2636_04410, E2636_08245.
7. 5-Carboxy-2-pentenoyl-CoA => (3S)-3-Hydroxyadipyl-CoA. 5-Carboxy-2-pentenoyl-CoA + H2O <=> (3S)-3-Hydroxyadipyl-CoA (R06942, EC 4.2.1.17). Catalysed by enoyl-CoA hydratase: E2636_08250.
8. (3S)-3-Hydroxyadipyl-CoA => 3-Oxoadipyl-CoA. (3S)-3-Hydroxyadipyl-CoA + NAD+ <=> 3-Oxoadipyl-CoA + NADH + H+ (R06941, EC 1.1.1.157). Catalysed by 3-hydroxybutyryl-CoA dehydrogenase: E2636_08235, E2636_13615.
9. 3-Oxoadipyl-CoA => Succinyl-CoA. Reaction R00829. No gene is listed for this step.

Further reactions:
* Phenylacetyl-CoA => Phenylacetic acid. Phenylacetyl-CoA + H2O <=> Phenylacetic acid + CoA (R09840, EC 3.1.2.-). Catalysed by acyl-CoA thioesterase: E2636_08290.
* Phenylpyruvate <=> L-Phenylalanine. L-Phenylalanine + 2-Oxoglutarate <=> Phenylpyruvate + L-Glutamate (R00694, EC 2.6.1.1, 2.6.1.9). Catalysed by aspartate aminotransferase: E2636_09255; histidinol-phosphate aminotransferase: E2636_09405.
* D-Phenylalanine <=> Phenylpyruvate. D-Phenylalanine + 2-Oxoglutarate <=> Phenylpyruvate + D-Glutamate (R01582, EC 2.6.1.21). Catalysed by D-alanine transaminase: dat (E2636_05595).
* L-Phenylalanine <=> Phenylpyruvate. L-Phenylalanine + H2O + NAD+ <=> Phenylpyruvate + Ammonia + NADH + H+ (R00688, EC 1.4.1.20). Catalysed by phenylalanine dehydrogenase: E2636_08200.
* L-Phenylalanine => Phenylpyruvate. L-Phenylalanine + H2O + Oxygen <=> Phenylpyruvate + Ammonia + Hydrogen peroxide (R00689, EC 1.4.3.2). Catalysed by L-amino-acid oxidase: E2636_12345.
* 2-Phenylacetamide => Phenylacetic acid. 2-Phenylacetamide + H2O <=> Phenylacetic acid + Ammonia (R02540, EC 3.5.1.4). Catalysed by amidase: E2636_13800, E2636_16425.
* L-Phenylalanine => 2-Phenylacetamide. L-Phenylalanine + Oxygen <=> 2-Phenylacetamide + CO2 (R00698, EC 1.11.1.21). Catalysed by catalase-peroxidase: katG (E2636_01265), katG (E2636_17835).
